Aliivibrio_sp__A26_bc70__testmultiplegenomes_RAST_fbamodel_SEED_model (TheMEMOLab/SalmonMicrobialGenomeAtlas_SMGA): Arginine and proline metabolism
Organism: Aliivibrio sp.
27 reactions and 45 genes.
The model file names no subsystems; reactions are grouped by the subsystem or pathway that their identifiers have in BiGG, VMH, KEGG or MetaCyc, so a group may be only a fragment of its pathway.

1. Creatinine iminohydrolase, EC 3.5.4.1, 3.5.4.21
   H2O + H+ + Creatinine <-> NH3 + N-Methylhydantoin  (cytosol_0)
   Genes: Aliivibrio_sp._A26_bc70__testmultiplegenomes.RAST.CDS.2353

2. L-Arginine iminohydrolase, EC 3.5.3.6
   H2O + L-Arginine -> NH3 + Citrulline  (cytosol_0)
   Genes: Aliivibrio_sp._A26_bc70__testmultiplegenomes.RAST.CDS.533

3. N-acetyl-L-citrulline amidohydrolase, EC 3.5.1.16
   H2O + N-Acetyl-L-citrulline <-> Acetate + Citrulline  (cytosol_0)
   Genes: Aliivibrio_sp._A26_bc70__testmultiplegenomes.RAST.CDS.381

4. N2-Acetyl-L-ornithine amidohydrolase, EC 3.5.1.14, 3.5.1.16
   H2O + N-Acetylornithine <-> Acetate + Ornithine  (cytosol_0)
   Genes: Aliivibrio_sp._A26_bc70__testmultiplegenomes.RAST.CDS.381

5. L ornithine carboxy lyase putrescine forming, EC 4.1.1.17
   Ornithine + H+ -> CO2 + Putrescine  (cytosol_0)
   Genes: Aliivibrio_sp._A26_bc70__testmultiplegenomes.RAST.CDS.2972

6. carboxyspermidine NADP plus oxidoreductase, EC 1.5.1.-, 1.5.1.43
   NADPH + H+ + Putrescine + L-Aspartate4-semialdehyde <-> H2O + NADP + (2S)-2-amino-5-[(3-aminopropyl)amino]pentanoate  (cytosol_0)
   Genes: Aliivibrio_sp._A26_bc70__testmultiplegenomes.RAST.CDS.1077

7. carboxyspermidine carboxy-lyase (spermidine-forming), EC 4.1.1.-, 4.1.1.96
   H+ + (2S)-2-amino-5-[(3-aminopropyl)amino]pentanoate -> CO2 + Spermidine  (cytosol_0)
   Genes: Aliivibrio_sp._A26_bc70__testmultiplegenomes.RAST.CDS.1078

8. Carbamoyl-phosphate:L-ornithine carbamoyltransferase, EC 2.1.3.3
   Ornithine + Carbamoylphosphate -> Phosphate + H+ + Citrulline  (cytosol_0)
   Genes: Aliivibrio_sp._A26_bc70__testmultiplegenomes.RAST.CDS.532

9. Proline dehydrogenase, EC 1.5.99.8
   FAD + L-Proline <-> FADH2 + 1-Pyrroline-5-carboxylate  (cytosol_0)
   Genes: Aliivibrio_sp._A26_bc70__testmultiplegenomes.RAST.CDS.3860

10. L-Proline:NADP+ 5-oxidoreductase, EC 1.5.1.2
   NADP + L-Proline <-> NADPH + 2 H+ + 1-Pyrroline-5-carboxylate  (cytosol_0)
   Genes: Aliivibrio_sp._A26_bc70__testmultiplegenomes.RAST.CDS.558

11. L-Proline:NAD+ 5-oxidoreductase, EC 1.5.1.2
   NAD + L-Proline <-> NADH + 2 H+ + 1-Pyrroline-5-carboxylate  (cytosol_0)
   Genes: Aliivibrio_sp._A26_bc70__testmultiplegenomes.RAST.CDS.558

12. L arginine carboxy lyase agmatine forming, EC 4.1.1.19
   L-Arginine + H+ -> CO2 + Agmatine  (cytosol_0)
   Genes: Aliivibrio_sp._A26_bc70__testmultiplegenomes.RAST.CDS.3881

13. Agmatine amidinohydrolase, EC 3.5.3.11
   H2O + Agmatine -> Urea + Putrescine  (cytosol_0)
   Genes: Aliivibrio_sp._A26_bc70__testmultiplegenomes.RAST.CDS.3880

14. succinyl-CoA:L-arginine N2-succinyltransferase, EC 2.3.1.109
   L-Arginine + Succinyl-CoA -> CoA + H+ + N2-Succinyl-L-arginine  (cytosol_0)
   Genes: Aliivibrio_sp._A26_bc70__testmultiplegenomes.RAST.CDS.407 or Aliivibrio_sp._A26_bc70__testmultiplegenomes.RAST.CDS.408

15. N2-succinyl-L-arginine iminohydrolase (decarboxylating), EC 2.6.1.69, 3.5.3.23
   2 H2O + 2 H+ + N2-Succinyl-L-arginine -> CO2 + 2 NH3 + N2-Succinyl-L-ornithine  (cytosol_0)
   Genes: Aliivibrio_sp._A26_bc70__testmultiplegenomes.RAST.CDS.3905

16. N2-succinyl-L-ornithine:2-oxoglutarate 5-aminotransferase, EC 2.6.1.13, 2.6.1.81
   2-Oxoglutarate + N2-Succinyl-L-ornithine <-> L-Glutamate + N-Succinyl-L-glutamate 5-semialdehyde  (cytosol_0)
   Genes: Aliivibrio_sp._A26_bc70__testmultiplegenomes.RAST.CDS.406 or Aliivibrio_sp._A26_bc70__testmultiplegenomes.RAST.CDS.405

17. ATP:L-glutamate 5-phosphotransferase, EC 2.7.2.11
   ATP + L-Glutamate -> ADP + L-Glutamyl 5-phosphate  (cytosol_0)
   Genes: Aliivibrio_sp._A26_bc70__testmultiplegenomes.RAST.CDS.2122

18. L glutamate 5 semialdehyde NADP plus 5 oxidoreductase phosphorylating, EC 1.2.1.41
   NADPH + H+ + L-Glutamyl 5-phosphate -> NADP + Phosphate + L-Glutamate5-semialdehyde  (cytosol_0)
   Genes: Aliivibrio_sp._A26_bc70__testmultiplegenomes.RAST.CDS.2121

19. L-glutamate 5-semialdehyde dehydratase (spontaneous)
   L-Glutamate5-semialdehyde -> H2O + H+ + 1-Pyrroline-5-carboxylate  (cytosol_0)
   Genes: unknown gene

20. L-Glutamate 5-semialdehyde:NAD+ oxidoreductase, EC 1.2.1.88, 1.5.1.12
   H2O + NAD + L-Glutamate5-semialdehyde -> NADH + L-Glutamate + 2 H+  (cytosol_0)
   Genes: Aliivibrio_sp._A26_bc70__testmultiplegenomes.RAST.CDS.3860

21. Acetyl-CoA:L-glutamate N-acetyltransferase, EC 2.3.1.1
   Acetyl-CoA + L-Glutamate -> CoA + H+ + N-Acetyl-L-glutamate  (cytosol_0)
   Genes: (Aliivibrio_sp._A26_bc70__testmultiplegenomes.RAST.CDS.2294 or Aliivibrio_sp._A26_bc70__testmultiplegenomes.RAST.CDS.385) or (Aliivibrio_sp._A26_bc70__testmultiplegenomes.RAST.CDS.3447 or Aliivibrio_sp._A26_bc70__testmultiplegenomes.RAST.CDS.3312 or Aliivibrio_sp._A26_bc70__testmultiplegenomes.RAST.CDS.3350 or Aliivibrio_sp._A26_bc70__testmultiplegenomes.RAST.CDS.3335 or Aliivibrio_sp._A26_bc70__testmultiplegenomes.RAST.CDS.3368 or Aliivibrio_sp._A26_bc70__testmultiplegenomes.RAST.CDS.3423 or Aliivibrio_sp._A26_bc70__testmultiplegenomes.RAST.CDS.1404 or Aliivibrio_sp._A26_bc70__testmultiplegenomes.RAST.CDS.3450 or Aliivibrio_sp._A26_bc70__testmultiplegenomes.RAST.CDS.3409 or Aliivibrio_sp._A26_bc70__testmultiplegenomes.RAST.CDS.3516 or Aliivibrio_sp._A26_bc70__testmultiplegenomes.RAST.CDS.3352 or Aliivibrio_sp._A26_bc70__testmultiplegenomes.RAST.CDS.4215 or Aliivibrio_sp._A26_bc70__testmultiplegenomes.RAST.CDS.3550 or Aliivibrio_sp._A26_bc70__testmultiplegenomes.RAST.CDS.3439 or Aliivibrio_sp._A26_bc70__testmultiplegenomes.RAST.CDS.3427 or Aliivibrio_sp._A26_bc70__testmultiplegenomes.RAST.CDS.1789 or Aliivibrio_sp._A26_bc70__testmultiplegenomes.RAST.CDS.1408 or Aliivibrio_sp._A26_bc70__testmultiplegenomes.RAST.CDS.3369 or Aliivibrio_sp._A26_bc70__testmultiplegenomes.RAST.CDS.3469)

22. ATP:N-acetyl-L-glutamate 5-phosphotransferase, EC 2.7.2.8
   ATP + N-Acetyl-L-glutamate <-> ADP + n-acetylglutamyl-phosphate  (cytosol_0)
   Genes: Aliivibrio_sp._A26_bc70__testmultiplegenomes.RAST.CDS.383

23. N acetyl L glutamate 5 semialdehyde NADP plus 5 oxidoreductase phosphrylating, EC 1.2.1.38
   NADPH + H+ + n-acetylglutamyl-phosphate -> NADP + Phosphate + 2-Acetamido-5-oxopentanoate  (cytosol_0)
   Genes: Aliivibrio_sp._A26_bc70__testmultiplegenomes.RAST.CDS.382

24. N-succinyl-L-glutamate amidohydrolase, EC 3.5.1.96
   H2O + N-Succinyl-L-glutamate <-> L-Glutamate + Succinate  (cytosol_0)
   Genes: Aliivibrio_sp._A26_bc70__testmultiplegenomes.RAST.CDS.1613

25. N-succinyl-L-glutamate 5-semialdehyde:NAD+ oxidoreductase, EC 1.2.1.-, 1.2.1.71
   H2O + NAD + N-Succinyl-L-glutamate 5-semialdehyde -> NADH + 2 H+ + N-Succinyl-L-glutamate  (cytosol_0)
   Genes: Aliivibrio_sp._A26_bc70__testmultiplegenomes.RAST.CDS.409

26. 4-Aminobutyraldehyde:NAD+ oxidoreductase, EC 1.2.1.3
   H2O + NADP + 4-Aminobutanal -> NADPH + 2 H+ + GABA  (cytosol_0)
   Genes: Aliivibrio_sp._A26_bc70__testmultiplegenomes.RAST.CDS.1752 or Aliivibrio_sp._A26_bc70__testmultiplegenomes.RAST.CDS.1016

27. 4-aminobutanal:NAD+ 1-oxidoreductase, EC 1.2.1.-, 1.2.1.19, 1.2.1.3
   H2O + NAD + 4-Aminobutanal -> NADH + 2 H+ + GABA  (cytosol_0)
   Genes: Aliivibrio_sp._A26_bc70__testmultiplegenomes.RAST.CDS.1016 or Aliivibrio_sp._A26_bc70__testmultiplegenomes.RAST.CDS.1752

Genes: Aliivibrio_sp._A26_bc70__testmultiplegenomes.RAST.CDS.406, Aliivibrio_sp._A26_bc70__testmultiplegenomes.RAST.CDS.405, Aliivibrio_sp._A26_bc70__testmultiplegenomes.RAST.CDS.2122, Aliivibrio_sp._A26_bc70__testmultiplegenomes.RAST.CDS.2294, Aliivibrio_sp._A26_bc70__testmultiplegenomes.RAST.CDS.385, Aliivibrio_sp._A26_bc70__testmultiplegenomes.RAST.CDS.3447, Aliivibrio_sp._A26_bc70__testmultiplegenomes.RAST.CDS.3312, Aliivibrio_sp._A26_bc70__testmultiplegenomes.RAST.CDS.3350, Aliivibrio_sp._A26_bc70__testmultiplegenomes.RAST.CDS.3335, Aliivibrio_sp._A26_bc70__testmultiplegenomes.RAST.CDS.3368, Aliivibrio_sp._A26_bc70__testmultiplegenomes.RAST.CDS.3423, Aliivibrio_sp._A26_bc70__testmultiplegenomes.RAST.CDS.1404, Aliivibrio_sp._A26_bc70__testmultiplegenomes.RAST.CDS.3450, Aliivibrio_sp._A26_bc70__testmultiplegenomes.RAST.CDS.3409, Aliivibrio_sp._A26_bc70__testmultiplegenomes.RAST.CDS.3516, Aliivibrio_sp._A26_bc70__testmultiplegenomes.RAST.CDS.3352, Aliivibrio_sp._A26_bc70__testmultiplegenomes.RAST.CDS.4215, Aliivibrio_sp._A26_bc70__testmultiplegenomes.RAST.CDS.3550, Aliivibrio_sp._A26_bc70__testmultiplegenomes.RAST.CDS.3439, Aliivibrio_sp._A26_bc70__testmultiplegenomes.RAST.CDS.3427, Aliivibrio_sp._A26_bc70__testmultiplegenomes.RAST.CDS.1789, Aliivibrio_sp._A26_bc70__testmultiplegenomes.RAST.CDS.1408, Aliivibrio_sp._A26_bc70__testmultiplegenomes.RAST.CDS.3369, Aliivibrio_sp._A26_bc70__testmultiplegenomes.RAST.CDS.3469, Aliivibrio_sp._A26_bc70__testmultiplegenomes.RAST.CDS.2353, Aliivibrio_sp._A26_bc70__testmultiplegenomes.RAST.CDS.2972, Aliivibrio_sp._A26_bc70__testmultiplegenomes.RAST.CDS.533, Aliivibrio_sp._A26_bc70__testmultiplegenomes.RAST.CDS.3860, Aliivibrio_sp._A26_bc70__testmultiplegenomes.RAST.CDS.3881, Aliivibrio_sp._A26_bc70__testmultiplegenomes.RAST.CDS.407, Aliivibrio_sp._A26_bc70__testmultiplegenomes.RAST.CDS.408, Aliivibrio_sp._A26_bc70__testmultiplegenomes.RAST.CDS.383, Aliivibrio_sp._A26_bc70__testmultiplegenomes.RAST.CDS.558, Aliivibrio_sp._A26_bc70__testmultiplegenomes.RAST.CDS.409, Aliivibrio_sp._A26_bc70__testmultiplegenomes.RAST.CDS.381, Aliivibrio_sp._A26_bc70__testmultiplegenomes.RAST.CDS.3880, Aliivibrio_sp._A26_bc70__testmultiplegenomes.RAST.CDS.1613, Aliivibrio_sp._A26_bc70__testmultiplegenomes.RAST.CDS.1752, Aliivibrio_sp._A26_bc70__testmultiplegenomes.RAST.CDS.1016, Aliivibrio_sp._A26_bc70__testmultiplegenomes.RAST.CDS.3905, Aliivibrio_sp._A26_bc70__testmultiplegenomes.RAST.CDS.2121, Aliivibrio_sp._A26_bc70__testmultiplegenomes.RAST.CDS.382, Aliivibrio_sp._A26_bc70__testmultiplegenomes.RAST.CDS.532, Aliivibrio_sp._A26_bc70__testmultiplegenomes.RAST.CDS.1078, Aliivibrio_sp._A26_bc70__testmultiplegenomes.RAST.CDS.1077